Reactions with no subsystem in unclassified Bacteroidales [Alistipes] sp. CAG:514 (metagenomic species pangenome msp_0304) (part 3 of 3)
Subsystem of Gut microbiome atlas model msp_0304, a genome-scale metabolic model of unclassified Bacteroidales [Alistipes] sp. CAG:514 (metagenomic species pangenome msp_0304). It holds 447 reactions.

306. Lysophospholipase L1 (2-acylglycerophosphoethanolamine, n-C18:0) (periplasm) (rxn08808), EC 3.1.1.5
   H2O + H+ + L-2-Lysophosphatidylethanolamine -> Glycerophosphoethanolamine + ocdca  (cytosol)

307. Lysophospholipase L1 (2-acylglycerophosphoethanolamine, n-C18:1) (periplasm) (rxn08809), EC 3.1.1.5
   H2O + L-2-Lysophosphatidylethanolamine -> H+ + Glycerophosphoethanolamine + octadecenoate  (cytosol)

308. Lysophospholipase L1 (2-acylglycerophosphoglycerol, n-C12:0) (periplasm) (rxn08810), EC 3.1.1.5
   H2O + 1-Acyl-sn-glycero-3-phosphoglycerol dodecanoyl -> H+ + ddca + Glycerophosphoglycerol  (cytosol)

309. Glycerophosphodiester phosphodiesterase (Glycerophosphoglycerol) (rxn08669), EC 3.1.4.46
   H2O + Glycerophosphoglycerol -> Glycerol-3-phosphate + Glycerol  (cytosol)

310. Lysophospholipase L1 (2-acylglycerophosphoglycerol, n-C14:0) (periplasm) (rxn08811), EC 3.1.1.5
   H2O + 1-Acyl-sn-glycero-3-phosphoglycerol tetradecanoyl -> H+ + Glycerophosphoglycerol + Myristic acid  (cytosol)

311. Lysophospholipase L1 (2-acylglycerophosphoglycerol, n-C14:1) (periplasm) (rxn08812), EC 3.1.1.5
   H2O + 1-Acyl-sn-glycero-3-phosphoglycerol tetradec-7-enoyl -> H+ + Glycerophosphoglycerol + tetradecenoate  (cytosol)

312. Lysophospholipase L1 (2-acylglycerophosphoglycerol, n-C16:0) (periplasm) (rxn08813), EC 3.1.1.5
   H2O + 1-Acyl-sn-glycero-3-phosphoglycerol hexadecanoyl -> H+ + Palmitate + Glycerophosphoglycerol  (cytosol)

313. Lysophospholipase L1 (2-acylglycerophosphoglycerol, n-C16:1) (periplasm) (rxn08814), EC 3.1.1.5
   H2O + 1-Acyl-sn-glycero-3-phosphoglycerol hexadec-9-enoyl -> H+ + Glycerophosphoglycerol + hexadecenoate  (cytosol)

314. Lysophospholipase L1 (2-acylglycerophosphoglycerol, n-C18:0) (periplasm) (rxn08815), EC 3.1.1.5
   H2O + 1-Acyl-sn-glycero-3-phosphoglycerol octadecanoyl -> H+ + ocdca + Glycerophosphoglycerol  (cytosol)

315. Lysophospholipase L1 (2-acylglycerophosphoglycerol, n-C18:1) (periplasm) (rxn08816), EC 3.1.1.5
   H2O + 1-Acyl-sn-glycero-3-phosphoglycerol octadec-11-enoyl -> H+ + Glycerophosphoglycerol + octadecenoate  (cytosol)

316. Lysophospholipase L2 (2-acylglycerophosphotidate, n-C12:0) (rxn08817), EC 3.1.1.5
   H2O + 2-dodecanoyl-sn-glycerol 3-phosphate -> H+ + Glycerol-3-phosphate + ddca  (cytosol)

317. Lysophospholipase L2 (2-acylglycerophosphotidate, n-C14:0) (rxn08818), EC 3.1.1.5
   H2O + 2-tetradecanoyl-sn-glycerol 3-phosphate -> H+ + Glycerol-3-phosphate + Myristic acid  (cytosol)

318. Lysophospholipase L2 (2-acylglycerophosphotidate, n-C14:1) (rxn08819), EC 3.1.1.5
   H2O + 2-tetradec-7-enoyl-sn-glycerol 3-phosphate -> H+ + Glycerol-3-phosphate + tetradecenoate  (cytosol)

319. Lysophospholipase L2 (2-acylglycerophosphotidate, n-C16:0) (rxn08820), EC 3.1.1.5
   H2O + 2-hexadecanoyl-sn-glycerol 3-phosphate -> H+ + Glycerol-3-phosphate + Palmitate  (cytosol)

320. Lysophospholipase L2 (2-acylglycerophosphotidate, n-C16:1) (rxn08821), EC 3.1.1.5
   H2O + 2-hexadec-9-enoyl-sn-glycerol 3-phosphate -> H+ + Glycerol-3-phosphate + hexadecenoate  (cytosol)

321. Lysophospholipase L2 (2-acylglycerophosphotidate, n-C18:0) (rxn08822), EC 3.1.1.5
   H2O + 2-octadecanoyl-sn-glycerol 3-phosphate -> H+ + Glycerol-3-phosphate + ocdca  (cytosol)

322. Lysophospholipase L2 (2-acylglycerophosphotidate, n-C18:1) (rxn08823), EC 3.1.1.5
   H2O + 2-octadec-11-enoyl-sn-glycerol 3-phosphate -> H+ + Glycerol-3-phosphate + octadecenoate  (cytosol)

323. Lysophospholipase L2 (2-acylglycerophosphoethanolamine, n-C12:0) (rxn08838), EC 3.1.1.5
   H2O + 2-Acyl-sn-glycero-3-phosphoethanolamine dodecanoyl -> H+ + Glycerophosphoethanolamine + ddca  (cytosol)

324. Lysophospholipase L2 (2-acylglycerophosphoethanolamine, n-C14:0) (rxn08839), EC 3.1.1.5
   H2O + 2-Acyl-sn-glycero-3-phosphoethanolamine tetradecanoyl -> H+ + Glycerophosphoethanolamine + Myristic acid  (cytosol)

325. Lysophospholipase L2 (2-acylglycerophosphoethanolamine, n-C14:1) (rxn08840), EC 3.1.1.5
   H2O + 2-Acyl-sn-glycero-3-phosphoethanolamine tetradec-7-enoyl -> H+ + Glycerophosphoethanolamine + tetradecenoate  (cytosol)

326. Lysophospholipase L2 (2-acylglycerophosphoethanolamine, n-C16:0) (rxn08841), EC 3.1.1.5
   H2O + 2-Acyl-sn-glycero-3-phosphoethanolamine (n-C16:0) -> H+ + Palmitate + Glycerophosphoethanolamine  (cytosol)

327. Lysophospholipase L2 (2-acylglycerophosphoethanolamine, n-C16:1) (rxn08842), EC 3.1.1.5
   H2O + 2-Acyl-sn-glycero-3-phosphoethanolamine hexadec-9-enoyl -> H+ + Glycerophosphoethanolamine + hexadecenoate  (cytosol)

328. Lysophospholipase L2 (2-acylglycerophosphoethanolamine, n-C18:0) (rxn08843), EC 3.1.1.5
   H2O + 2-Acyl-sn-glycero-3-phosphoethanolamine (n-C18:0) -> H+ + Glycerophosphoethanolamine + ocdca  (cytosol)

329. Lysophospholipase L2 (2-acylglycerophosphoethanolamine, n-C18:1) (rxn08844), EC 3.1.1.5
   H2O + 2-Acyl-sn-glycero-3-phosphoethanolamine octadec-11-enoyl -> H+ + Glycerophosphoethanolamine + octadecenoate  (cytosol)

330. Lysophospholipase L2 (2-acylglycerophosphoglycerol, n-C12:0) (rxn08845), EC 3.1.1.5
   H2O + 2-Acyl-sn-glycero-3-phosphoglycerol dodecanoyl -> H+ + ddca + Glycerophosphoglycerol  (cytosol)

331. Lysophospholipase L2 (2-acylglycerophosphoglycerol, n-C14:0) (rxn08846), EC 3.1.1.5
   H2O + 2-Acyl-sn-glycero-3-phosphoglycerol tetradecanoyl -> H+ + Glycerophosphoglycerol + Myristic acid  (cytosol)

332. Lysophospholipase L2 (2-acylglycerophosphoglycerol, n-C14:1) (rxn08847), EC 3.1.1.5
   H2O + 2-Acyl-sn-glycero-3-phosphoglycerol tetradec-7-enoyl -> H+ + Glycerophosphoglycerol + tetradecenoate  (cytosol)

333. Lysophospholipase L2 (2-acylglycerophosphoglycerol, n-C16:0) (rxn08848), EC 3.1.1.5
   H2O + 2-Acyl-sn-glycero-3-phosphoglycerol hexadecanoyl -> H+ + Palmitate + Glycerophosphoglycerol  (cytosol)

334. Lysophospholipase L2 (2-acylglycerophosphoglycerol, n-C16:1) (rxn08849), EC 3.1.1.5
   H2O + 2-Acyl-sn-glycero-3-phosphoglycerol hexadec-9-enoyl -> H+ + Glycerophosphoglycerol + hexadecenoate  (cytosol)

335. Lysophospholipase L2 (2-acylglycerophosphoglycerol, n-C18:0) (rxn08850), EC 3.1.1.5
   H2O + 2-Acyl-sn-glycero-3-phosphoglycerol octadecanoyl -> H+ + ocdca + Glycerophosphoglycerol  (cytosol)

336. Lysophospholipase L2 (2-acylglycerophosphoglycerol, n-C18:1) (rxn08851), EC 3.1.1.5
   H2O + 2-Acyl-sn-glycero-3-phosphoglycerol octadec-11-enoyl -> H+ + Glycerophosphoglycerol + octadecenoate  (cytosol)

337. Lysyl-tRNA synthetase (rxn08857), EC 6.1.1.6
   ATP + L-Lysine + H+ + tRNA(Lys) -> PPi + AMP + L-Lysine-tRNA (Lys)  (cytosol)

338. murein L,D-carboxypeptidase (murein5px4p) (periplasm) (rxn08926), EC 3.4.17.13
   H2O + two disacharide linked murein units, pentapeptide crosslinked tetrapeptide (A2pm->D-ala) (middle of chain) <-> Ala-Ala + two disacharide linked murein units, tripeptide crosslinked tetrapeptide (A2pm->D-ala) (middle of chain)  (cytosol)

339. murein L,D-carboxypeptidase (murein5p5p) (periplasm) (rxn08928), EC 3.4.17.13
   H2O + two linked disacharide pentapeptide murein units (uncrosslinked, middle of chain) <-> Ala-Ala + two linked disacharide pentapeptide and tripeptide murein units (uncrosslinked, middle of chain)  (cytosol)

340. murein L,D-carboxypeptidase (murein5px3p) (periplasm) (rxn08930), EC 3.4.17.13
   H2O + two disacharide linked murein units, pentapeptide corsslinked tripeptide (A2pm->A2pm) (middle of chain) <-> Ala-Ala + two disacharide linked murein units, tripeptide crosslinked tripeptide (A2pm->A2pm) (middle of chain)  (cytosol)

341. 5'-nucleotidase (dIMP) (rxn09010), EC 3.1.3.5
   H2O + dIMP -> Phosphate + H+ + Deoxyinosine  (cytosol)

342. Nucleoside triphosphate tripolyhydrolase (rxn09016), EC 3.1.5.1
   H2O + GTP -> H+ + Guanosine + Triphosphate  (cytosol)

343. phosphatidylglycerol phosphate phosphatase (n-C14:0) (rxn09101), EC 3.1.3.27
   H2O + Phosphatidylglycerophosphate didodecanoyl -> Phosphate + H+ + Phosphatidylglycerol didodecanoyl  (cytosol)

344. phosphatidylglycerol phosphate phosphatase (n-C14:0) (rxn09102), EC 3.1.3.27
   H2O + Phosphatidylglycerophosphate ditetradecanoyl -> Phosphate + H+ + Phosphatidylglycerol ditetradecanoyl  (cytosol)

345. phosphatidylglycerol phosphate phosphatase (n-C14:1) (rxn09103), EC 3.1.3.27
   H2O + Phosphatidylglycerophosphate ditetradec-7-enoyl -> Phosphate + H+ + Phosphatidylglycerol ditetradec-7-enoyl  (cytosol)

346. phosphatidylglycerol phosphate phosphatase (n-C16:0) (rxn09104), EC 3.1.3.27
   H2O + Phosphatidylglycerophosphate dihexadecanoyl -> Phosphate + H+ + Phosphatidylglycerol dihexadecanoyl  (cytosol)

347. phosphatidylglycerol phosphate phosphatase (n-C16:1) (rxn09105), EC 3.1.3.27
   H2O + Phosphatidylglycerophosphate dihexadec-9-enoyl -> Phosphate + H+ + Phosphatidylglycerol dihexadec-9-enoyl  (cytosol)

348. phosphatidylglycerol phosphate phosphatase (n-C18:0) (rxn09106), EC 3.1.3.27
   H2O + Phosphatidylglycerophosphate dioctadecanoyl -> Phosphate + H+ + Phosphatidylglycerol dioctadecanoyl  (cytosol)

349. phosphatidylglycerol phosphate phosphatase (n-C18:1) (rxn09107), EC 3.1.3.27
   H2O + Phosphatidylglycerophosphate dioctadec-11-enoyl -> Phosphate + H+ + Phosphatidylglycerol dioctadec-11-enoyl  (cytosol)

350. UDP-N-acetyl-D-galactosamine pyrophosphohydrolase (periplasm) (rxn09340), EC 3.6.1.45
   H2O + UDP-N-acetyl-D-galactosamine -> UMP + N-Acetyl-D-galactosamine 1-phosphate  (cytosol)

351. N-acetyl-D-galactosamine 1-phosphatase (periplasm) (rxn08035), EC 3.1.3.10
   H2O + N-Acetyl-D-galactosamine 1-phosphate -> Phosphate + H+ + N-Acetyl-D-chondrosamine  (cytosol)

352. UDP-N-acetyl-D-glucosamine pyrophosphohydrolase (periplasm) (rxn09341), EC 3.6.1.45
   H2O + UDP-N-acetylglucosamine -> UMP + N-Acetyl-D-glucosamine1-phosphate  (cytosol)

353. N-acetyl-D-glucosamine 1-phosphatase (periplasm) (rxn08038), EC 3.1.3.10
   H2O + N-Acetyl-D-glucosamine1-phosphate -> Phosphate + H+ + N-Acetyl-D-glucosamine  (cytosol)

354. ATP:N-acetyl-D-glucosamine 1-phosphotransferase (rxn13990), EC 2.7.1.162
   ATP + N-Acetyl-D-glucosamine <-> ADP + N-Acetyl-D-glucosamine1-phosphate  (cytosol)

355. UDPgalactose pyrophosphohydrolase (rxn09348), EC 3.6.1.45
   H2O + UDP-galactose -> UMP + D-Galactose 1-phosphate  (cytosol)

356. D-galactose 1-phosphatase (rxn08571), EC 3.1.3.10
   H2O + D-Galactose 1-phosphate -> Phosphate + H+ + Galactose  (cytosol)

357. UDP-D-glucuronate pyrophosphohydrolase (periplasm) (rxn09355), EC 3.6.1.45
   H2O + UDPglucuronate -> UMP + D-Glucuronate 1-phosphate  (cytosol)

358. 1,4-alpha-glucan branching enzyme (rxn09399), EC 2.4.1.18
   Amylose <-> Glycogen  (cytosol)

359. cpd00155 phosphorylase (rxn05740), EC 2.4.1.1
   Phosphate + H+ + Glycogen <-> Glucose-1-phosphate + glycogen(n-1)  (cytosol)

360. glycogen phosphorylase (rxn10363), EC 2.4.1.1
   Phosphate + H+ + branching glycogen <-> Glucose-1-phosphate + glycogen(n-1)branch  (cytosol)

361. glycogen synthase (ADPGlc) (rxn08615), EC 2.4.1.21
   ADPglucose + glycogen(n-1) <-> ADP + Glycogen  (cytosol)

362. 1,4-alpha-glucan branching enzyme (glycogen -> bglycogen) (rxn08605), EC 2.4.1.18
   Glycogen <-> branching glycogen  (cytosol)

363. glycogen synthase (UDPGlc) (rxn09398), EC 2.4.1.11
   UDP-glucose + glycogen(n-1) <-> UDP + Glycogen  (cytosol)

364. fatty-acid--CoA ligase (n-C26:0), peroxisomal (rxn09445), EC 6.2.1.3
   ATP + CoA + H+ + hexacosanoate -> PPi + AMP + Hexacosanoyl-CoA  (cytosol)

365. fatty-acid--CoA ligase (n-C24:0), peroxisomal (rxn09446), EC 6.2.1.3
   ATP + CoA + H+ + tetracosanoate -> PPi + AMP + Lignoceroyl-CoA  (cytosol)

366. fatty-acyl-ACP hydrolase (rxn09454), EC 3.1.2.14
   H2O + Octadecynoyl-ACP -> H+ + ACP + octadecynoate  (cytosol)

367. fatty-acid--CoA ligase (octadecynoate) (rxn09447), EC 6.2.1.3
   ATP + CoA + H+ + octadecynoate -> PPi + AMP + Octadecynoyl-CoA  (cytosol)

368. 3-hydroxyacyl-CoA dehydratase (3-hydroxyhexacosyl-CoA), peroxisomal (rxn09473), EC 4.2.1.17
   H2O + trans-Hexacos-2-enoyl-CoA <-> (S)-3-Hydroxyhexacosyl-CoA  (cytosol)

369. Glycolipid 1,2-alpha-D-mannosyltransferase, Golgi apparatus (rxn09509), EC 2.4.1.131
   GDP-mannose + (alpha-D-mannosyl)2-beta-D-mannosyl-diacetylchitobiosyldiphosphodolichol <-> GDP + (alpha-D-mannosyl)3-beta-D-mannosyl-diacetylchitodiphosphodolichol  (cytosol)

370. Glycolipid 1,2-alpha-D-mannosyltransferase, Golgi apparatus (rxn09508), EC 2.4.1.131
   GDP-mannose + (alpha-D-mannosyl)3-beta-D-mannosyl-diacetylchitodiphosphodolichol <-> GDP + (alpha-D-Mannosyl)4-beta-D-mannosyl-diacetylchitobiosyldiphosphodolichol  (cytosol)

371. mevalonate kinase (ctp) (rxn09616), EC 2.7.1.36
   CTP + Mevalonic acid -> CDP + 5-phosphomevalonate  (cytosol)

372. 4-amino-5-hydroxymethyl-2-methylpyrimidine synthetase (rxn09633)
   AIR -> Phosphate + Glycolaldehyde + Toxopyrimidine  (cytosol)

373. cytosine 5-methyltransferase (rxn09888), EC 2.1.1.37
   S-Adenosyl-L-methionine + Cytosine -> S-Adenosyl-homocysteine + H+ + 5-Methylcytosine  (cytosol)

374. alpha-amylase (rxn09952), EC 3.2.1.1
   Starch <-> Dextrin  (cytosol)

375. alpha-N-arabinofuranosidase (rxn09988), EC 3.2.1.55
   2 H2O + Arabinan <-> 3 L-Arabinose  (cytosol)

376. xylan 1,4-beta-xylosidase (rxn09995), EC 3.2.1.37
   H2O + 1,4-beta-D-Xylan <-> Xylose  (cytosol)

377. fatty-acid--CoA ligase (Iso-C16:1) (rxn10019), EC 6.2.1.3
   ATP + CoA + Fatty acid (Iso-C16:1) -> PPi + AMP + Iso-C16:1 CoA  (cytosol)

378. fatty-acid--CoA ligase (anteiso-C17:1) (rxn10020), EC 6.2.1.3
   ATP + CoA + Fatty acid (Anteiso-C17:1) -> PPi + AMP + Anteiso-C17:1 CoA  (cytosol)

379. fatty-acid--CoA ligase (Iso-C17:1) (rxn10021), EC 6.2.1.3
   ATP + CoA + Fatty acid (Iso-C17:1) -> PPi + AMP + Iso-C17:1 CoA  (cytosol)

380. dCMP deaminase (CMP) (rxn10054), EC 3.5.4.12
   H2O + CMP + H+ -> NH3 + UMP  (cytosol)

381. NAD kinase (GTP) (rxn10056), EC 2.7.1.23
   NAD + GTP -> NADP + GDP  (cytosol)

382. NAD kinase (dGTP) (rxn10058), EC 2.7.1.23
   NAD + dGTP -> NADP + dGDP  (cytosol)

383. rxn90002, EC 2.7.2.3
   H+ + 3-Phosphoglycerate + dGTP <-> 1,3-Bisphospho-D-glycerate + dGDP  (cytosol)

384. rxn90003, EC 2.7.2.3
   H+ + dATP + 3-Phosphoglycerate <-> dADP + 1,3-Bisphospho-D-glycerate  (cytosol)

385. NAD kinase (dTTP) (rxn10060), EC 2.7.1.23
   NAD + TTP -> NADP + dTDP  (cytosol)

386. cob(I)alamin adenosyltransferase (rxn10091), EC 2.5.1.17
   H2O + ATP + Cbl <-> Phosphate + PPi + Calomide  (cytosol)

387. Phosphatidylglycerol phosphate phosphatase (Ecoli) (rxn10107), EC 3.1.3.27
   H2O + Phosphatidylglycerophosphate -> Phosphate + H+ + Phospatidylglycerol (Ecoli)  (cytosol)

388. CDP-glycerol:poly(glycerophosphate) glycerophosphotransferase (rxn10192), EC 2.7.8.12
   45 CDPglycerol + N-Acetyl-beta-D-mannosaminyl-1,4-N-acetyl-D- glucosaminyldiphosphoundecaprenol -> 45 CMP + Prenol-45n teichoic acid  (cytosol)

389. Poly(glycerol-phosphate) alpha-glucosyltransferase (rxn10193), EC 2.4.1.52
   45 UDP-glucose + Prenol-45n teichoic acid -> 45 UDP + Prenol-45n teichoic acid-glucose substituted  (cytosol)

390. isoheptadecanoyl-phosphatidylserine decarboxylase (rxn10232), EC 4.1.1.65
   CO2 + Diisoheptadecanoylphosphatidylethanolamine -> 2 H+ + Diisoheptadecanoylphosphatidylserine  (cytosol)

391. anteisoheptadecanoyl-phosphatidylserine decarboxylase (rxn10233), EC 4.1.1.65
   CO2 + Dianteisoheptadecanoylphosphatidylethanolamine -> 2 H+ + Dianteisoheptadecanoylphosphatidylserine  (cytosol)

392. isotetradecanoyl-phosphatidylserine decarboxylase (rxn10234), EC 4.1.1.65
   CO2 + Diisotetradecanoylphosphatidylethanolamine -> 2 H+ + Diisotetradecanoylphosphatidylserine  (cytosol)

393. isopentadecanoyl-phosphatidylserine decarboxylase (rxn10235), EC 4.1.1.65
   CO2 + Diisopentadecanoylphosphatidylethanolamine -> 2 H+ + Diisopentadecanoylphosphatidylserine  (cytosol)

394. anteisopentadecanoyl-phosphatidylserine decarboxylase (rxn10236), EC 4.1.1.65
   CO2 + Dianteisopentadecanoylphosphatidylethanolamine -> 2 H+ + Dianteisopentadecanoylphosphatidylserine  (cytosol)

395. isohexadecanoyl-phosphatidylserine decarboxylase (rxn10237), EC 4.1.1.65
   CO2 + Diisohexadecanoylphosphatidylethanolamine -> 2 H+ + Diisohexadecanoylphosphatidylserine  (cytosol)

396. isoheptadecanoyl-Phosphatidylglycerophosphate phosphohydrolase (rxn10265), EC 3.1.3.27
   H2O + Diisoheptadecanoylphosphatidylglycerophosphate -> Phosphate + H+ + Diisoheptadecanoylphosphatidylglycerol  (cytosol)

397. anteisoheptadecanoyl-Phosphatidylglycerophosphate phosphohydrolase (rxn10266), EC 3.1.3.27
   H2O + Dianteisoheptadecanoylphosphatidylglycerophosphate -> Phosphate + H+ + Dianteisoheptadecanoylphosphatidylglycerol  (cytosol)

398. isotetradecanoyl-Phosphatidylglycerophosphate phosphohydrolase (rxn10267), EC 3.1.3.27
   H2O + Diisotetradecanoylphosphatidylglycerophosphate -> Phosphate + H+ + Diisotetradecanoylphosphatidylglycerol  (cytosol)

399. isopentadecanoyl-Phosphatidylglycerophosphate phosphohydrolase (rxn10268), EC 3.1.3.27
   H2O + Diisopentadecanoylphosphatidylglycerophosphate -> Phosphate + H+ + Diisopentadecanoylphosphatidylglycerol  (cytosol)

400. anteisopentadecanoyl-Phosphatidylglycerophosphate phosphohydrolase (rxn10269), EC 3.1.3.27
   H2O + Dianteisopentadecanoylphosphatidylglycerophosphate -> Phosphate + H+ + Dianteisopentadecanoylphosphatidylglycerol  (cytosol)

401. isohexadecanoyl-Phosphatidylglycerophosphate phosphohydrolase (rxn10270), EC 3.1.3.27
   H2O + Diisohexadecanoylphosphatidylglycerophosphate -> Phosphate + H+ + Diisohexadecanoylphosphatidylglycerol  (cytosol)

402. palmitoyl-lipoteichoic acid synthesis (n=24), linked, unsubstituted (rxn10289), EC 2.7.8.12
   24 CDPglycerol + Diglucosyl-1,2 dipalmitoylglycerol -> 24 CMP + Palmitoyllipoteichoic acid (n=24), linked, unsubstituted  (cytosol)

403. palmitoyl-lipoteichoic acid synthesis (n=24), linked, glucose substituted (rxn10298), EC 2.4.1.52
   24 UDP-glucose + Palmitoyllipoteichoic acid (n=24), linked, unsubstituted -> 24 UDP + Palmitoyllipoteichoic acid (n=24), linked, glucose substituted  (cytosol)

404. myristoyl-lipoteichoic acid synthesis (n=24), linked, unsubstituted (rxn10290), EC 2.7.8.12
   24 CDPglycerol + Diglucosyl-1,2 dimyristoylglycerol -> 24 CMP + Myristoyllipoteichoic acid (n=24), linked, unsubstituted  (cytosol)

405. myristoyl-lipoteichoic acid synthesis (n=24), linked, glucose substituted (rxn10299), EC 2.4.1.52
   24 UDP-glucose + Myristoyllipoteichoic acid (n=24), linked, unsubstituted -> 24 UDP + Myristoyllipoteichoic acid (n=24), linked, glucose substituted  (cytosol)

406. stearoyl-lipoteichoic acid synthesis (n=24), linked, unsubstituted (rxn10291), EC 2.7.8.12
   24 CDPglycerol + Diglucosyl-1,2 distearoylglycerol -> 24 CMP + Stearoyllipoteichoic acid (n=24), linked, unsubstituted  (cytosol)

407. stearoyl-lipoteichoic acid synthesis (n=24), linked, glucose substituted (rxn10300), EC 2.4.1.52
   24 UDP-glucose + Stearoyllipoteichoic acid (n=24), linked, unsubstituted -> 24 UDP + Stearoyllipoteichoic acid (n=24), linked, glucose substituted  (cytosol)

408. isoheptadecanoyl-lipoteichoic acid synthesis (n=24), linked, unsubstituted (rxn10292), EC 2.7.8.12
   24 CDPglycerol + Diglucosyl-1,2 diisoheptadecanoylglycerol -> 24 CMP + Isoheptadecanoyllipoteichoic acid (n=24), linked, unsubstituted  (cytosol)

409. isoheptadecanoyl-lipoteichoic acid synthesis (n=24), linked, glucose substituted (rxn10301), EC 2.4.1.52
   24 UDP-glucose + Isoheptadecanoyllipoteichoic acid (n=24), linked, unsubstituted -> 24 UDP + Isoheptadecanoyllipoteichoic acid (n=24), linked, glucose substituted  (cytosol)

410. anteisoheptadecanoyl-lipoteichoic acid synthesis (n=24), linked, unsubstituted (rxn10293), EC 2.7.8.12
   24 CDPglycerol + Diglucosyl-1,2 dianteisoheptadecanoylglycerol -> 24 CMP + Anteisoheptadecanoyllipoteichoic acid (n=24), linked, unsubstituted  (cytosol)

411. anteisoheptadecanoyl-lipoteichoic acid synthesis (n=24), linked, glucose substituted (rxn10302), EC 2.4.1.52
   24 UDP-glucose + Anteisoheptadecanoyllipoteichoic acid (n=24), linked, unsubstituted -> 24 UDP + Anteisoheptadecanoyllipoteichoic acid (n=24), linked, glucose substituted  (cytosol)

412. isotetradecanoyl-lipoteichoic acid synthesis (n=24), linked, unsubstituted (rxn10294), EC 2.7.8.12
   24 CDPglycerol + Diglucosyl-1,2 diisotetradecanoylglycerol -> 24 CMP + Isotetradecanoyllipoteichoic acid (n=24), linked, unsubstituted  (cytosol)

413. isotetradecanoyl-lipoteichoic acid synthesis (n=24), linked, glucose substituted (rxn10303), EC 2.4.1.52
   24 UDP-glucose + Isotetradecanoyllipoteichoic acid (n=24), linked, unsubstituted -> 24 UDP + Isotetradecanoyllipoteichoic acid (n=24), linked, glucose substituted  (cytosol)

414. isopentadecanoyl-lipoteichoic acid synthesis (n=24), linked, unsubstituted (rxn10295), EC 2.7.8.12
   24 CDPglycerol + Diglucosyl-1,2 diisopentadecanoylglycerol -> 24 CMP + Isopentadecanoyllipoteichoic acid (n=24), linked, unsubstituted  (cytosol)

415. isopentadecanoyl-lipoteichoic acid synthesis (n=24), linked, glucose substituted (rxn10304), EC 2.4.1.52
   24 UDP-glucose + Isopentadecanoyllipoteichoic acid (n=24), linked, unsubstituted -> 24 UDP + Isopentadecanoyllipoteichoic acid (n=24), linked, glucose substituted  (cytosol)

416. anteisopentadecanoyl-lipoteichoic acid synthesis (n=24), linked, unsubstituted (rxn10296), EC 2.7.8.12
   24 CDPglycerol + Diglucosyl-1,2 dianteisopentadecanoylglycerol -> 24 CMP + Anteisopentadecanoyllipoteichoic acid (n=24), linked, unsubstituted  (cytosol)

417. anteisopentadecanoyl-lipoteichoic acid synthesis (n=24), linked, glucose substituted (rxn10305), EC 2.4.1.52
   24 UDP-glucose + Anteisopentadecanoyllipoteichoic acid (n=24), linked, unsubstituted -> 24 UDP + Anteisopentadecanoyllipoteichoic acid (n=24), linked, glucose substituted  (cytosol)

418. isohexadecanoyl-lipoteichoic acid synthesis (n=24), linked, unsubstituted (rxn10297), EC 2.7.8.12
   24 CDPglycerol + Diglucosyl-1,2 diisohexadecanoylglycerol -> 24 CMP + Isohexadecanoyllipoteichoic acid (n=24), linked, unsubstituted  (cytosol)

419. isohexadecanoyl-lipoteichoic acid synthesis (n=24), linked, glucose substituted (rxn10306), EC 2.4.1.52
   24 UDP-glucose + Isohexadecanoyllipoteichoic acid (n=24), linked, unsubstituted -> 24 UDP + Isohexadecanoyllipoteichoic acid (n=24), linked, glucose substituted  (cytosol)

420. fatty-acid--CoA ligase (Iso-C14:0) (rxn10404), EC 6.2.1.3
   ATP + CoA + H+ + fa1 -> PPi + AMP + Iso-C14:0 CoA  (cytosol)

421. fatty-acid--CoA ligase (anteiso-C15:0) (rxn10405), EC 6.2.1.3
   ATP + CoA + H+ + fa4 -> PPi + AMP + Anteiso-C15:0 CoA  (cytosol)

422. fatty-acid--CoA ligase (Iso-C15:0) (rxn10406), EC 6.2.1.3
   ATP + CoA + H+ + fa3 -> PPi + AMP + Iso-C15:0 CoA  (cytosol)

423. fatty-acid--CoA ligase (Iso-C16:0) (rxn10407), EC 6.2.1.3
   ATP + CoA + H+ + fa6 -> PPi + AMP + Iso-C16:0 CoA  (cytosol)

424. fatty-acid--CoA ligase (anteiso-C17:0) (rxn10408), EC 6.2.1.3
   ATP + CoA + H+ + fa12 -> PPi + AMP + Anteiso-C17:0 CoA  (cytosol)

425. fatty-acid--CoA ligase (Iso-C17:0) (rxn10409), EC 6.2.1.3
   ATP + CoA + H+ + fa11 -> PPi + AMP + Iso-C17:0 CoA  (cytosol)

426. S-Adenosyl-L-methionine:tRNA (guanine-N1-)-methyltransferase (rxn11548), EC 2.1.1.31
   S-Adenosyl-L-methionine + tRNA guanine -> S-Adenosyl-homocysteine + H+ + tRNA containing N1-methylguanine  (cytosol)

427. S-Adenosyl-L-methionine:tRNA (guanine-N7-)-methyltransferase (rxn11550), EC 2.1.1.33
   S-Adenosyl-L-methionine + tRNA guanine -> S-Adenosyl-homocysteine + tRNA containing N7-methylguanine  (cytosol)

428. S-Adenosyl-L-methionine:tRNA (guanosine-2'-O-)-methyltransferase (rxn11564), EC 2.1.1.34
   S-Adenosyl-L-methionine + tRNA guanine -> S-Adenosyl-homocysteine + H+ + tRNA containing 2'-O-methylguanosine  (cytosol)

429. 4-(phosphonooxy)threonine:NAD oxidoreductase (rxn11663), EC 1.1.1.262
   NAD + 4-(Phosphonooxy)-threonine <-> NADH + CO2 + 3-Amino-2-oxopropyl phosphate  (cytosol)

430. ferrochelatase (rxn12218)
   Fe2+ + Protoporphyrin <-> Heme + 2 H+  (cytosol)

431. (3R)-3-Hydroxyacyl-CoA:NADP+ oxidoreductase (rxn12767), EC 1.1.1.36
   NADPH + H+ + 3-Oxodecanoyl-CoA <-> NADP + (R)-Hydroxydecanoyl-CoA  (cytosol)

432. (R)-Hydroxyacyl-CoA:NADP oxidoreductase (rxn12768), EC 1.1.1.36
   NADPH + H+ + 3-Oxododecanoyl-CoA <-> NADP + (R)-3-Hydroxydodecanoyl-CoA  (cytosol)

433. (3R)-3-Hydroxyacyl-CoA:NADP+ oxidoreductase (rxn12769), EC 1.1.1.36
   NADPH + H+ + 3-Oxotetradecanoyl-CoA <-> NADP + (R)-3-hydroxytetradecanoyl-coa  (cytosol)

434. (3R)-3-Hydroxyacyl-CoA:NADP+ oxidoreductase (rxn12770), EC 1.1.1.36
   NADPH + H+ + 3-Oxohexanoyl-CoA <-> NADP + (R)-Hydroxyhexanoyl-CoA  (cytosol)

435. (3R)-3-Hydroxyacyl-CoA:NADP+ oxidoreductase (rxn12771), EC 1.1.1.36
   NADPH + H+ + 3-Oxooctanoyl-CoA <-> NADP + (R)-Hydroxyoctanoyl-CoA  (cytosol)

436. adenine phosphoribosyltransferase (rxn12778), EC 2.4.2.7
   PPi + AICAR <-> PRPP + C04051  (cytosol)

437. 3-Hydroxybutyryl-CoA-hydratase (rxn13420)
   H2O + Crotonyl-CoA <-> 3-Hydroxybutyryl-CoA  (cytosol)

438. 3-Hydroxybutyryl-CoA-reductase (rxn13421)
   NAD + 3-Hydroxybutyryl-CoA <-> NADH + H+ + Acetoacetyl-CoA  (cytosol)

439. ferredoxin-NADP reductase (rxn13705), EC 1.18.1.2
   NADP + H+ + ferrodoxin (reduced form 4:2) <-> NADPH + ferrodoxin (oxidized form 4:2)  (cytosol)

440. Peptidoglycan subunit synthesis (rxn13936)
   2 Undecaprenyl-diphospho-N-acetylmuramoyl--N-acetylglucosamine-L-ala-D-glu-meso-2-6-diaminopimeloyl-D-ala-D-ala -> 2 H+ + 2 Bactoprenyl diphosphate + two linked disacharide pentapeptide murein units (uncrosslinked, middle of chain)  (cytosol)

441. ATP:N-acetyl-D-hexosamine 1-phosphotransferase (rxn14093), EC 2.7.1.162
   ATP + N-Acetyl-D-hexosamine <-> ADP + N-Acetyl-alpha-D-hexosamine 1-phosphate  (cytosol)

442. [enzyme]-S-sulfanylcysteine:tRNA-uridine sulfurtransferase(ATP-hydrolysing) (rxn14132), EC 2.8.1.4
   ATP + tRNA uridine + C15812 <-> PPi + AMP + C15811 + tRNA containing s2U  (cytosol)

443. ATP:[protein]-L-tyrosine O-phosphotransferase (receptor-type) (rxn06181), EC 2.7.10.1, 2.7.10.2, 2.7.12.1, 2.7.12.2
   ATP + Protein tyrosine -> ADP + Protein tyrosine phosphate  (cytosol)

444. Protein-tyrosine-phosphate phosphohydrolase (rxn06182), EC 3.1.3.48
   H2O + Protein tyrosine phosphate -> Phosphate + H+ + Protein tyrosine  (cytosol)

445. flavodoxin reductase (NADPH) (rxn08519), EC 1.18.1.2
   NADPH + H+ + flavodoxin (oxidized) <-> NADP + flavodoxin (reduced)  (cytosol)

446. ribonucleoside-triphosphate reductase (ATP) (flavodoxin) (rxn09235)
   ATP + flavodoxin (reduced) <-> H2O + dATP + flavodoxin (oxidized)  (cytosol)

447. ribonucleoside-triphosphate reductase (CTP) (flavodoxin) (rxn09237)
   CTP + flavodoxin (reduced) <-> H2O + dCTP + flavodoxin (oxidized)  (cytosol)